Organism: Glycine max

Inferred computationally, by protein orthology, from the curated rice pathway; names of forms and residue numbers follow that pathway's proteins.

Steps:

1. thiosulfate+hydrogen cyanide->sulfite+thiocyanate
Inputs: HCN + thiosulfate
Outputs: H2SO3 + thiocyanate
Compartment: cytosol
Catalyst: Homologues of thiosulfate sulfurtransferase, thiosulfate-cyanide sulfurtransferase activity (EC 2.8.1.1)
Where:
  HCN = hydrogen cyanide
  H2SO3 = sulfurous acid
  Homologues of thiosulfate sulfurtransferase = any of LOC100796802, LOC100798053

Participating genes (2): LOC100796802, LOC100798053

Name of the pathway: Thiosulfate disproportionation III (rhodanese)
Plant Reactome R-GMA-1119581; GO: sulfur compound metabolic process (GO:0006790)

Part of: Inorganic nutrients metabolism